Vesicle trafficking > multi-pathway trafficking regulation > target membrane fusion > SNARE membrane fusion complexes > Qb-type SNARE components > Sec20-group component
Beta vulgaris subsp. vulgaris, MapMan bin assignment (MapMan store resource 534)

Identifier: 22.5.3.1.2.5
Parent bin: Vesicle trafficking > multi-pathway trafficking regulation > target membrane fusion > SNARE membrane fusion complexes > Qb-type SNARE components

Genes assigned to this bin (1):
- bv_006590_dsgf
